Regulon: Thhalv10005103m.g targets
Species: Eutrema salsugineum
Database: PlantRegMap
Method: promoter scan with the factor's binding motif, no further support

Genes with the motif in their promoter (663):
Thhalv10025648m.g Thhalv10028261m.g Thhalv10013127m.g Thhalv10009344m.g Thhalv10013543m.g Thhalv10017759m.g Thhalv10006259m.g Thhalv10021549m.g Thhalv10006817m.g Thhalv10008720m.g Thhalv10017085m.g Thhalv10023131m.g Thhalv10024099m.g Thhalv10013035m.g Thhalv10017666m.g Thhalv10016018m.g Thhalv10003046m.g Thhalv10005638m.g Thhalv10016610m.g Thhalv10000265m.g Thhalv10006795m.g Thhalv10008247m.g Thhalv10004867m.g Thhalv10009182m.g Thhalv10015739m.g
Thhalv10018646m.g Thhalv10017537m.g Thhalv10018020m.g Thhalv10023690m.g Thhalv10017693m.g Thhalv10011479m.g Thhalv10005233m.g Thhalv10016638m.g Thhalv10028302m.g Thhalv10008668m.g Thhalv10004058m.g Thhalv10014544m.g Thhalv10027496m.g Thhalv10028618m.g Thhalv10027893m.g Thhalv10017505m.g Thhalv10015960m.g Thhalv10017598m.g Thhalv10016573m.g Thhalv10024365m.g Thhalv10023583m.g Thhalv10000465m.g Thhalv10018620m.g Thhalv10024968m.g Thhalv10023448m.g
Thhalv10014138m.g Thhalv10002746m.g Thhalv10015829m.g Thhalv10025630m.g Thhalv10010847m.g Thhalv10027640m.g Thhalv10015659m.g Thhalv10002335m.g Thhalv10008357m.g Thhalv10015157m.g Thhalv10006482m.g Thhalv10004463m.g Thhalv10026644m.g Thhalv10022174m.g Thhalv10016822m.g Thhalv10028134m.g Thhalv10013603m.g Thhalv10009091m.g Thhalv10008678m.g Thhalv10004543m.g Thhalv10015811m.g Thhalv10010719m.g Thhalv10005481m.g Thhalv10015968m.g Thhalv10012254m.g
Thhalv10008101m.g Thhalv10013843m.g Thhalv10008123m.g Thhalv10029347m.g Thhalv10015615m.g Thhalv10016052m.g Thhalv10002929m.g Thhalv10026316m.g Thhalv10001533m.g Thhalv10019575m.g Thhalv10004235m.g Thhalv10021576m.g Thhalv10009377m.g Thhalv10016963m.g Thhalv10027247m.g Thhalv10015893m.g Thhalv10023046m.g Thhalv10009393m.g Thhalv10024638m.g Thhalv10000926m.g Thhalv10028799m.g Thhalv10002171m.g Thhalv10021360m.g Thhalv10012894m.g Thhalv10010348m.g
Thhalv10023935m.g Thhalv10019863m.g Thhalv10012108m.g Thhalv10026880m.g Thhalv10018022m.g Thhalv10002632m.g Thhalv10028013m.g Thhalv10008308m.g Thhalv10017918m.g Thhalv10002345m.g Thhalv10000332m.g Thhalv10006474m.g Thhalv10028794m.g Thhalv10020598m.g Thhalv10019486m.g Thhalv10013969m.g Thhalv10002317m.g Thhalv10013317m.g Thhalv10007272m.g Thhalv10026221m.g Thhalv10013528m.g Thhalv10006211m.g Thhalv10012760m.g Thhalv10012135m.g Thhalv10028253m.g
Thhalv10022267m.g Thhalv10016009m.g Thhalv10020145m.g Thhalv10025148m.g Thhalv10006277m.g Thhalv10023812m.g Thhalv10019689m.g Thhalv10002392m.g Thhalv10018794m.g Thhalv10027558m.g Thhalv10006642m.g Thhalv10020044m.g Thhalv10007740m.g Thhalv10024444m.g Thhalv10006607m.g Thhalv10004950m.g Thhalv10019806m.g Thhalv10006723m.g Thhalv10015397m.g Thhalv10026105m.g Thhalv10025119m.g Thhalv10015806m.g Thhalv10013706m.g Thhalv10019549m.g Thhalv10000911m.g
Thhalv10012162m.g Thhalv10020181m.g Thhalv10002870m.g Thhalv10005453m.g Thhalv10017641m.g Thhalv10009804m.g Thhalv10006149m.g Thhalv10028974m.g Thhalv10020287m.g Thhalv10006517m.g Thhalv10024061m.g Thhalv10015152m.g Thhalv10013418m.g Thhalv10027529m.g Thhalv10014657m.g Thhalv10007596m.g Thhalv10027904m.g Thhalv10008568m.g Thhalv10004357m.g Thhalv10025529m.g Thhalv10017245m.g Thhalv10027366m.g Thhalv10017260m.g Thhalv10024916m.g Thhalv10008705m.g
Thhalv10020513m.g Thhalv10016509m.g Thhalv10029205m.g Thhalv10005069m.g Thhalv10001735m.g Thhalv10025436m.g Thhalv10000746m.g Thhalv10011423m.g Thhalv10027271m.g Thhalv10026797m.g Thhalv10003412m.g Thhalv10006311m.g Thhalv10021672m.g Thhalv10002882m.g Thhalv10023544m.g Thhalv10014181m.g Thhalv10009106m.g Thhalv10027409m.g Thhalv10002770m.g Thhalv10008577m.g Thhalv10009787m.g Thhalv10010478m.g Thhalv10029135m.g Thhalv10002879m.g Thhalv10002231m.g
Thhalv10026505m.g Thhalv10027255m.g Thhalv10017523m.g Thhalv10023607m.g Thhalv10022091m.g Thhalv10024715m.g Thhalv10008864m.g Thhalv10023263m.g Thhalv10011546m.g Thhalv10016948m.g Thhalv10010507m.g Thhalv10017072m.g Thhalv10002387m.g Thhalv10009183m.g Thhalv10003358m.g Thhalv10002242m.g Thhalv10028953m.g Thhalv10017277m.g Thhalv10003751m.g Thhalv10029474m.g Thhalv10024388m.g Thhalv10005379m.g Thhalv10002814m.g Thhalv10022854m.g Thhalv10018991m.g
Thhalv10004879m.g Thhalv10024541m.g Thhalv10011933m.g Thhalv10015814m.g Thhalv10026937m.g Thhalv10014099m.g Thhalv10023017m.g Thhalv10015124m.g Thhalv10025434m.g Thhalv10017558m.g Thhalv10009592m.g Thhalv10009556m.g Thhalv10021795m.g Thhalv10019113m.g Thhalv10023353m.g Thhalv10006628m.g Thhalv10019538m.g Thhalv10024286m.g Thhalv10018169m.g Thhalv10019760m.g Thhalv10016393m.g Thhalv10028473m.g Thhalv10011170m.g Thhalv10015540m.g Thhalv10022155m.g
Thhalv10005501m.g Thhalv10011905m.g Thhalv10025890m.g Thhalv10002209m.g Thhalv10022137m.g Thhalv10015408m.g Thhalv10009709m.g Thhalv10026817m.g Thhalv10021894m.g Thhalv10002406m.g Thhalv10026331m.g Thhalv10016581m.g Thhalv10026886m.g Thhalv10023635m.g Thhalv10006960m.g Thhalv10010996m.g Thhalv10022543m.g Thhalv10020713m.g Thhalv10019166m.g Thhalv10019308m.g Thhalv10022986m.g Thhalv10015296m.g Thhalv10013978m.g Thhalv10012831m.g Thhalv10018075m.g
Thhalv10005975m.g Thhalv10023524m.g Thhalv10004479m.g Thhalv10006994m.g Thhalv10019053m.g Thhalv10015712m.g Thhalv10005797m.g Thhalv10019821m.g Thhalv10025065m.g Thhalv10022344m.g Thhalv10000652m.g Thhalv10027312m.g Thhalv10013485m.g Thhalv10021702m.g Thhalv10027801m.g Thhalv10025381m.g Thhalv10019431m.g Thhalv10024683m.g Thhalv10006375m.g Thhalv10005221m.g Thhalv10021324m.g Thhalv10010777m.g Thhalv10027282m.g Thhalv10027018m.g Thhalv10023371m.g
Thhalv10011299m.g Thhalv10028044m.g Thhalv10023823m.g Thhalv10016061m.g Thhalv10011047m.g Thhalv10022173m.g Thhalv10029442m.g Thhalv10010420m.g Thhalv10027266m.g Thhalv10019268m.g Thhalv10007780m.g Thhalv10029090m.g Thhalv10000974m.g Thhalv10000629m.g Thhalv10002554m.g Thhalv10017237m.g Thhalv10025805m.g Thhalv10014463m.g Thhalv10015847m.g Thhalv10011434m.g Thhalv10010815m.g Thhalv10007726m.g Thhalv10022963m.g Thhalv10009586m.g Thhalv10003096m.g
Thhalv10003238m.g Thhalv10015303m.g Thhalv10025362m.g Thhalv10022080m.g Thhalv10028112m.g Thhalv10027775m.g Thhalv10025695m.g Thhalv10007380m.g Thhalv10007557m.g Thhalv10007020m.g Thhalv10001491m.g Thhalv10020659m.g Thhalv10002685m.g Thhalv10015793m.g Thhalv10027877m.g Thhalv10001109m.g Thhalv10029457m.g Thhalv10027937m.g Thhalv10006077m.g Thhalv10012357m.g Thhalv10026253m.g Thhalv10010286m.g Thhalv10012731m.g Thhalv10019576m.g Thhalv10005821m.g
Thhalv10020512m.g Thhalv10015348m.g Thhalv10027097m.g Thhalv10023229m.g Thhalv10009966m.g Thhalv10022999m.g Thhalv10010565m.g Thhalv10007454m.g Thhalv10023640m.g Thhalv10008095m.g Thhalv10022718m.g Thhalv10012775m.g Thhalv10007048m.g Thhalv10004629m.g Thhalv10012522m.g Thhalv10024932m.g Thhalv10018575m.g Thhalv10011478m.g Thhalv10006272m.g Thhalv10021334m.g Thhalv10026388m.g Thhalv10001535m.g Thhalv10009942m.g Thhalv10012142m.g Thhalv10000654m.g
Thhalv10021969m.g Thhalv10008345m.g Thhalv10005556m.g Thhalv10023724m.g Thhalv10023121m.g Thhalv10005877m.g Thhalv10001589m.g Thhalv10027206m.g Thhalv10012820m.g Thhalv10028050m.g Thhalv10019401m.g Thhalv10027371m.g Thhalv10024293m.g Thhalv10006498m.g Thhalv10009988m.g Thhalv10027461m.g Thhalv10007378m.g Thhalv10028675m.g Thhalv10008511m.g Thhalv10005551m.g Thhalv10009505m.g Thhalv10006518m.g Thhalv10029304m.g Thhalv10011071m.g Thhalv10027584m.g
Thhalv10027564m.g Thhalv10001467m.g Thhalv10023822m.g Thhalv10016291m.g Thhalv10015304m.g Thhalv10019104m.g Thhalv10006494m.g Thhalv10019681m.g Thhalv10001707m.g Thhalv10001192m.g Thhalv10015099m.g Thhalv10022662m.g Thhalv10002309m.g Thhalv10019855m.g Thhalv10022448m.g Thhalv10020960m.g Thhalv10019550m.g Thhalv10009936m.g Thhalv10020714m.g Thhalv10005430m.g Thhalv10001727m.g Thhalv10005273m.g Thhalv10018042m.g Thhalv10020851m.g Thhalv10008117m.g
Thhalv10014941m.g Thhalv10008845m.g Thhalv10001732m.g Thhalv10006825m.g Thhalv10023182m.g Thhalv10025371m.g Thhalv10025539m.g Thhalv10005366m.g Thhalv10021958m.g Thhalv10006728m.g Thhalv10008327m.g Thhalv10027622m.g Thhalv10007341m.g Thhalv10000044m.g Thhalv10000145m.g Thhalv10007165m.g Thhalv10017614m.g Thhalv10009326m.g Thhalv10000505m.g Thhalv10025048m.g Thhalv10010303m.g Thhalv10027717m.g Thhalv10024032m.g Thhalv10025991m.g Thhalv10028005m.g
Thhalv10000912m.g Thhalv10007301m.g Thhalv10015993m.g Thhalv10012206m.g Thhalv10014023m.g Thhalv10020930m.g Thhalv10019844m.g Thhalv10011398m.g Thhalv10012697m.g Thhalv10026595m.g Thhalv10003327m.g Thhalv10011446m.g Thhalv10019994m.g Thhalv10016704m.g Thhalv10007105m.g Thhalv10001924m.g Thhalv10021822m.g Thhalv10029369m.g Thhalv10019742m.g Thhalv10021313m.g Thhalv10015723m.g Thhalv10019973m.g Thhalv10017624m.g Thhalv10005487m.g Thhalv10002229m.g
Thhalv10012377m.g Thhalv10009684m.g Thhalv10013765m.g Thhalv10004959m.g Thhalv10003124m.g Thhalv10014047m.g Thhalv10026562m.g Thhalv10023723m.g Thhalv10026342m.g Thhalv10028542m.g Thhalv10005493m.g Thhalv10012145m.g Thhalv10021816m.g Thhalv10005970m.g Thhalv10006603m.g Thhalv10025953m.g Thhalv10015367m.g Thhalv10020277m.g Thhalv10021688m.g Thhalv10002568m.g Thhalv10006445m.g Thhalv10019701m.g Thhalv10020445m.g Thhalv10006987m.g Thhalv10020237m.g
Thhalv10028809m.g Thhalv10023714m.g Thhalv10011941m.g Thhalv10022294m.g Thhalv10010864m.g Thhalv10017251m.g Thhalv10000973m.g Thhalv10004351m.g Thhalv10010804m.g Thhalv10028563m.g Thhalv10024179m.g Thhalv10009395m.g Thhalv10023737m.g Thhalv10002854m.g Thhalv10018598m.g Thhalv10010535m.g Thhalv10018875m.g Thhalv10013013m.g Thhalv10017009m.g Thhalv10019016m.g Thhalv10017988m.g Thhalv10007985m.g Thhalv10006755m.g Thhalv10001974m.g Thhalv10006008m.g
Thhalv10005375m.g Thhalv10012352m.g Thhalv10002566m.g Thhalv10004732m.g Thhalv10008404m.g Thhalv10015626m.g Thhalv10002661m.g Thhalv10016073m.g Thhalv10009569m.g Thhalv10027762m.g Thhalv10029132m.g Thhalv10009643m.g Thhalv10009727m.g Thhalv10023243m.g Thhalv10026683m.g Thhalv10019585m.g Thhalv10020933m.g Thhalv10011950m.g Thhalv10008900m.g Thhalv10019896m.g Thhalv10026533m.g Thhalv10028286m.g Thhalv10017456m.g Thhalv10005165m.g Thhalv10019892m.g
Thhalv10016903m.g Thhalv10026608m.g Thhalv10027336m.g Thhalv10017425m.g Thhalv10003279m.g Thhalv10005506m.g Thhalv10001406m.g Thhalv10024590m.g Thhalv10026949m.g Thhalv10015932m.g Thhalv10008996m.g Thhalv10025773m.g Thhalv10013591m.g Thhalv10012899m.g Thhalv10028665m.g Thhalv10021168m.g Thhalv10027490m.g Thhalv10011413m.g Thhalv10014101m.g Thhalv10004689m.g Thhalv10028948m.g Thhalv10018973m.g Thhalv10026145m.g Thhalv10007935m.g Thhalv10000497m.g
Thhalv10008814m.g Thhalv10009806m.g Thhalv10024305m.g Thhalv10008231m.g Thhalv10012245m.g Thhalv10003738m.g Thhalv10004383m.g Thhalv10025804m.g Thhalv10016959m.g Thhalv10002702m.g Thhalv10015657m.g Thhalv10019344m.g Thhalv10021613m.g Thhalv10002439m.g Thhalv10016212m.g Thhalv10019052m.g Thhalv10026612m.g Thhalv10020073m.g Thhalv10019227m.g Thhalv10009695m.g Thhalv10003547m.g Thhalv10005933m.g Thhalv10009055m.g Thhalv10010218m.g Thhalv10012175m.g
Thhalv10019299m.g Thhalv10021776m.g Thhalv10002226m.g Thhalv10002800m.g Thhalv10025941m.g Thhalv10005227m.g Thhalv10022047m.g Thhalv10002330m.g Thhalv10008794m.g Thhalv10007046m.g Thhalv10022750m.g Thhalv10010995m.g Thhalv10023450m.g Thhalv10011554m.g Thhalv10025474m.g Thhalv10001976m.g Thhalv10011014m.g Thhalv10010334m.g Thhalv10028991m.g Thhalv10015177m.g Thhalv10002751m.g Thhalv10009029m.g Thhalv10023246m.g Thhalv10024694m.g Thhalv10021920m.g
Thhalv10011778m.g Thhalv10012317m.g Thhalv10002016m.g Thhalv10012322m.g Thhalv10010297m.g Thhalv10021612m.g Thhalv10006502m.g Thhalv10028214m.g Thhalv10020074m.g Thhalv10022366m.g Thhalv10021846m.g Thhalv10011154m.g Thhalv10017716m.g Thhalv10009752m.g Thhalv10003292m.g Thhalv10002699m.g Thhalv10006024m.g Thhalv10028961m.g Thhalv10027719m.g Thhalv10024265m.g Thhalv10010315m.g Thhalv10007809m.g Thhalv10018663m.g Thhalv10020831m.g Thhalv10019318m.g
Thhalv10026847m.g Thhalv10002022m.g Thhalv10011143m.g Thhalv10006487m.g Thhalv10022208m.g Thhalv10019673m.g Thhalv10019535m.g Thhalv10009717m.g Thhalv10028088m.g Thhalv10009480m.g Thhalv10008513m.g Thhalv10024649m.g Thhalv10019436m.g
